Fatty acid biosynthesis - Kosakonia oryzendophytica
KEGG pathway koo00061
Organism: Kosakonia oryzendophytica (Prokaryotes > Bacteria > Enterobacteria > Kosakonia)
Projected from a reference pathway through KEGG orthologs, so not all of it need apply to this organism.
Only part of this genome's gene assignments is listed here.
Class: Metabolism > Lipid metabolism

Fatty acid biosynthesis, elongation (module M00083, complete in this genome):
Step 1: Acetyl-[acyl-carrier protein] + Malonyl-[acyl-carrier protein] => Acetoacetyl-[acp]. Acetyl-[acyl-carrier protein] + Malonyl-[acyl-carrier protein] <=> Acetoacetyl-[acp] + CO2 + Acyl-carrier protein (R04355, EC 2.3.1.179). Catalysed by 3-oxoacyl-[acyl-carrier-protein] synthase II: fabF (O9K67_20135).
Step 2: Acetoacetyl-[acp] <=> (3R)-3-Hydroxybutanoyl-[acyl-carrier protein]. (3R)-3-Hydroxybutanoyl-[acyl-carrier protein] + NADP+ <=> Acetoacetyl-[acp] + NADPH + H+ (R04533, EC 1.1.1.100). Catalysed by 3-oxoacyl-[acyl-carrier protein] reductase: O9K67_01580, O9K67_09735.
Step 3: (3R)-3-Hydroxybutanoyl-[acyl-carrier protein] <=> But-2-enoyl-[acyl-carrier protein]. (3R)-3-Hydroxybutanoyl-[acyl-carrier protein] <=> But-2-enoyl-[acyl-carrier protein] + H2O (R04428, EC 4.2.1.59). Catalysed by 3-hydroxyacyl-[acyl-carrier protein] dehydratase / trans-2-decenoyl-[acyl-carrier protein] isomerase: fabA (O9K67_15940); 3-hydroxyacyl-[acyl-carrier-protein] dehydratase: fabZ (O9K67_20275).
Step 4: But-2-enoyl-[acyl-carrier protein] <=> Butyryl-[acp]. Butyryl-[acp] + NAD+ <=> But-2-enoyl-[acyl-carrier protein] + NADH + H+ (R04429, EC 1.3.1.9). Catalysed by enoyl-[acyl-carrier protein] reductase I: fabI (O9K67_11715). Alternatively: Butyryl-[acp] + NADP+ <=> But-2-enoyl-[acyl-carrier protein] + NADPH + H+ (R04430, EC 1.3.1.10). Catalysed by enoyl-[acyl-carrier protein] reductase I: fabI.
Step 5: Butyryl-[acp] + Malonyl-[acyl-carrier protein] => 3-Oxohexanoyl-[acp]. Butyryl-[acp] + Malonyl-[acyl-carrier protein] <=> 3-Oxohexanoyl-[acp] + CO2 + Acyl-carrier protein (R04952, EC 2.3.1.179). Catalysed by 3-oxoacyl-[acyl-carrier-protein] synthase II: fabF.
Step 6: 3-Oxohexanoyl-[acp] <=> (3R)-3-Hydroxyhexanoyl-[acyl-carrier protein]. (3R)-3-Hydroxyhexanoyl-[acyl-carrier protein] + NADP+ <=> 3-Oxohexanoyl-[acp] + NADPH + H+ (R04953, EC 1.1.1.100). Catalysed by 3-oxoacyl-[acyl-carrier protein] reductase: O9K67_01580, O9K67_09735.
Step 7: (3R)-3-Hydroxyhexanoyl-[acyl-carrier protein] <=> trans-Hex-2-enoyl-[acp]. (3R)-3-Hydroxyhexanoyl-[acyl-carrier protein] <=> trans-Hex-2-enoyl-[acp] + H2O (R04954, EC 4.2.1.59). Catalysed by 3-hydroxyacyl-[acyl-carrier protein] dehydratase / trans-2-decenoyl-[acyl-carrier protein] isomerase: fabA; 3-hydroxyacyl-[acyl-carrier-protein] dehydratase: fabZ.
Step 8: trans-Hex-2-enoyl-[acp] <=> Hexanoyl-[acp]. Hexanoyl-[acp] + NAD+ <=> trans-Hex-2-enoyl-[acp] + NADH + H+ (R04955, EC 1.3.1.9). Catalysed by enoyl-[acyl-carrier protein] reductase I: fabI. Alternatively: Hexanoyl-[acp] + NADP+ <=> trans-Hex-2-enoyl-[acp] + NADPH + H+ (R04956, EC 1.3.1.10). Catalysed by enoyl-[acyl-carrier protein] reductase I: fabI.
Step 9: Hexanoyl-[acp] + Malonyl-[acyl-carrier protein] => 3-Oxooctanoyl-[acp]. Hexanoyl-[acp] + Malonyl-[acyl-carrier protein] <=> 3-Oxooctanoyl-[acp] + CO2 + Acyl-carrier protein (R04957, EC 2.3.1.179). Catalysed by 3-oxoacyl-[acyl-carrier-protein] synthase II: fabF.
Step 10: 3-Oxooctanoyl-[acp] <=> (3R)-3-Hydroxyoctanoyl-[acyl-carrier protein]. (3R)-3-Hydroxyoctanoyl-[acyl-carrier protein] + NADP+ <=> 3-Oxooctanoyl-[acp] + NADPH + H+ (R04536, EC 1.1.1.100). Catalysed by 3-oxoacyl-[acyl-carrier protein] reductase: O9K67_01580, O9K67_09735.
Step 11: (3R)-3-Hydroxyoctanoyl-[acyl-carrier protein] <=> trans-Oct-2-enoyl-[acp]. (3R)-3-Hydroxyoctanoyl-[acyl-carrier protein] <=> trans-Oct-2-enoyl-[acp] + H2O (R04537, EC 4.2.1.59). Catalysed by 3-hydroxyacyl-[acyl-carrier protein] dehydratase / trans-2-decenoyl-[acyl-carrier protein] isomerase: fabA; 3-hydroxyacyl-[acyl-carrier-protein] dehydratase: fabZ.
Step 12: trans-Oct-2-enoyl-[acp] <=> Octanoyl-[acp]. Octanoyl-[acp] + NAD+ <=> trans-Oct-2-enoyl-[acp] + NADH + H+ (R04958, EC 1.3.1.9). Catalysed by enoyl-[acyl-carrier protein] reductase I: fabI. Alternatively: Octanoyl-[acp] + NADP+ <=> trans-Oct-2-enoyl-[acp] + NADPH + H+ (R04959, EC 1.3.1.10). Catalysed by enoyl-[acyl-carrier protein] reductase I: fabI.
Step 13: Octanoyl-[acp] + Malonyl-[acyl-carrier protein] => 3-Oxodecanoyl-[acp]. Octanoyl-[acp] + Malonyl-[acyl-carrier protein] <=> 3-Oxodecanoyl-[acp] + CO2 + Acyl-carrier protein (R04960, EC 2.3.1.179). Catalysed by 3-oxoacyl-[acyl-carrier-protein] synthase II: fabF.
Step 14: 3-Oxodecanoyl-[acp] <=> (3R)-3-Hydroxydecanoyl-[acyl-carrier protein]. (3R)-3-Hydroxydecanoyl-[acyl-carrier protein] + NADP+ <=> 3-Oxodecanoyl-[acp] + NADPH (R04534, EC 1.1.1.100). Catalysed by 3-oxoacyl-[acyl-carrier protein] reductase: O9K67_01580, O9K67_09735.
Step 15: (3R)-3-Hydroxydecanoyl-[acyl-carrier protein] <=> trans-Dec-2-enoyl-[acp]. (3R)-3-Hydroxydecanoyl-[acyl-carrier protein] <=> trans-Dec-2-enoyl-[acp] + H2O (R04535, EC 4.2.1.59). Catalysed by 3-hydroxyacyl-[acyl-carrier protein] dehydratase / trans-2-decenoyl-[acyl-carrier protein] isomerase: fabA; 3-hydroxyacyl-[acyl-carrier-protein] dehydratase: fabZ.
Step 16: trans-Dec-2-enoyl-[acp] <=> Decanoyl-[acp]. Decanoyl-[acp] + NAD+ <=> trans-Dec-2-enoyl-[acp] + NADH + H+ (R04961, EC 1.3.1.9). Catalysed by enoyl-[acyl-carrier protein] reductase I: fabI. Alternatively: Decanoyl-[acp] + NADP+ <=> trans-Dec-2-enoyl-[acp] + NADPH + H+ (R04962, EC 1.3.1.10). Catalysed by enoyl-[acyl-carrier protein] reductase I: fabI.
Step 17: Decanoyl-[acp] + Malonyl-[acyl-carrier protein] => 3-Oxododecanoyl-[acp]. Decanoyl-[acp] + Malonyl-[acyl-carrier protein] <=> 3-Oxododecanoyl-[acp] + CO2 + Acyl-carrier protein (R04963, EC 2.3.1.179). Catalysed by 3-oxoacyl-[acyl-carrier-protein] synthase II: fabF.
Step 18: 3-Oxododecanoyl-[acp] <=> (3R)-3-Hydroxydodecanoyl-[acyl-carrier protein]. (3R)-3-Hydroxydodecanoyl-[acyl-carrier protein] + NADP+ <=> 3-Oxododecanoyl-[acp] + NADPH + H+ (R04964, EC 1.1.1.100). Catalysed by 3-oxoacyl-[acyl-carrier protein] reductase: O9K67_01580, O9K67_09735.
Step 19: (3R)-3-Hydroxydodecanoyl-[acyl-carrier protein] <=> trans-Dodec-2-enoyl-[acp]. (3R)-3-Hydroxydodecanoyl-[acyl-carrier protein] <=> trans-Dodec-2-enoyl-[acp] + H2O (R04965, EC 4.2.1.59). Catalysed by 3-hydroxyacyl-[acyl-carrier protein] dehydratase / trans-2-decenoyl-[acyl-carrier protein] isomerase: fabA; 3-hydroxyacyl-[acyl-carrier-protein] dehydratase: fabZ.
Step 20: trans-Dodec-2-enoyl-[acp] <=> Dodecanoyl-[acyl-carrier protein]. Dodecanoyl-[acyl-carrier protein] + NAD+ <=> trans-Dodec-2-enoyl-[acp] + NADH + H+ (R04724, EC 1.3.1.9). Catalysed by enoyl-[acyl-carrier protein] reductase I: fabI. Alternatively: Dodecanoyl-[acyl-carrier protein] + NADP+ <=> trans-Dodec-2-enoyl-[acp] + NADPH + H+ (R04725, EC 1.3.1.10). Catalysed by enoyl-[acyl-carrier protein] reductase I: fabI.
Step 21: Dodecanoyl-[acyl-carrier protein] + Malonyl-[acyl-carrier protein] => 3-Oxotetradecanoyl-[acp]. Dodecanoyl-[acyl-carrier protein] + Malonyl-[acyl-carrier protein] <=> 3-Oxotetradecanoyl-[acp] + CO2 + Acyl-carrier protein (R04726, EC 2.3.1.179). Catalysed by 3-oxoacyl-[acyl-carrier-protein] synthase II: fabF.
Step 22: 3-Oxotetradecanoyl-[acp] <=> (3R)-3-Hydroxytetradecanoyl-[acyl-carrier protein]. (3R)-3-Hydroxytetradecanoyl-[acyl-carrier protein] + NADP+ <=> 3-Oxotetradecanoyl-[acp] + NADPH + H+ (R04566, EC 1.1.1.100). Catalysed by 3-oxoacyl-[acyl-carrier protein] reductase: O9K67_01580, O9K67_09735.
Step 23: (3R)-3-Hydroxytetradecanoyl-[acyl-carrier protein] <=> trans-Tetradec-2-enoyl-[acp]. (3R)-3-Hydroxytetradecanoyl-[acyl-carrier protein] <=> trans-Tetradec-2-enoyl-[acp] + H2O (R04568, EC 4.2.1.59). Catalysed by 3-hydroxyacyl-[acyl-carrier protein] dehydratase / trans-2-decenoyl-[acyl-carrier protein] isomerase: fabA; 3-hydroxyacyl-[acyl-carrier-protein] dehydratase: fabZ.
Step 24: trans-Tetradec-2-enoyl-[acp] <=> Tetradecanoyl-[acp]. Tetradecanoyl-[acp] + NAD+ <=> trans-Tetradec-2-enoyl-[acp] + NADH + H+ (R04966, EC 1.3.1.9). Catalysed by enoyl-[acyl-carrier protein] reductase I: fabI. Alternatively: Tetradecanoyl-[acp] + NADP+ <=> trans-Tetradec-2-enoyl-[acp] + NADPH + H+ (R04967, EC 1.3.1.10). Catalysed by enoyl-[acyl-carrier protein] reductase I: fabI.
Step 25: Tetradecanoyl-[acp] + Malonyl-[acyl-carrier protein] => 3-Oxohexadecanoyl-[acp]. Tetradecanoyl-[acp] + Malonyl-[acyl-carrier protein] <=> 3-Oxohexadecanoyl-[acp] + CO2 + Acyl-carrier protein (R04968, EC 2.3.1.179). Catalysed by 3-oxoacyl-[acyl-carrier-protein] synthase II: fabF.
Step 26: 3-Oxohexadecanoyl-[acp] <=> (3R)-3-Hydroxypalmitoyl-[acyl-carrier protein]. (3R)-3-Hydroxypalmitoyl-[acyl-carrier protein] + NADP+ <=> 3-Oxohexadecanoyl-[acp] + NADPH + H+ (R04543, EC 1.1.1.100). Catalysed by 3-oxoacyl-[acyl-carrier protein] reductase: O9K67_01580, O9K67_09735.
Step 27: (3R)-3-Hydroxypalmitoyl-[acyl-carrier protein] <=> trans-Hexadec-2-enoyl-[acp]. (3R)-3-Hydroxypalmitoyl-[acyl-carrier protein] <=> trans-Hexadec-2-enoyl-[acp] + H2O (R04544, EC 4.2.1.59). Catalysed by 3-hydroxyacyl-[acyl-carrier protein] dehydratase / trans-2-decenoyl-[acyl-carrier protein] isomerase: fabA; 3-hydroxyacyl-[acyl-carrier-protein] dehydratase: fabZ.
Step 28: trans-Hexadec-2-enoyl-[acp] <=> Hexadecanoyl-[acp]. Hexadecanoyl-[acp] + NAD+ <=> trans-Hexadec-2-enoyl-[acp] + NADH + H+ (R04969, EC 1.3.1.9). Catalysed by enoyl-[acyl-carrier protein] reductase I: fabI. Alternatively: Hexadecanoyl-[acp] + NADP+ <=> trans-Hexadec-2-enoyl-[acp] + NADPH + H+ (R04970, EC 1.3.1.10). Catalysed by enoyl-[acyl-carrier protein] reductase I: fabI.

Further reactions:
* Acetyl-CoA <=> Malonyl-CoA. ATP + Acetyl-CoA + HCO3- <=> ADP + Orthophosphate + Malonyl-CoA (R00742, EC 6.4.1.2). Catalysed by acetyl-CoA carboxylase carboxyl transferase subunit alpha: accA (O9K67_20250); acetyl-CoA carboxylase carboxyl transferase subunit beta: accD (O9K67_07595).
* Malonyl-CoA => Malonyl-[acyl-carrier protein]. Malonyl-CoA + Acyl-carrier protein <=> CoA + Malonyl-[acyl-carrier protein] (R01626, EC 2.3.1.39). Catalysed by [acyl-carrier-protein] S-malonyltransferase: fabD (O9K67_15085).
* Hexadecanoic acid => Palmitoyl-CoA. ATP + Hexadecanoic acid + CoA <=> AMP + Palmitoyl-CoA + Diphosphate (R01280, EC 6.2.1.3). Catalysed by long-chain-fatty-acid---CoA ligase: fadD (O9K67_10615).
* Acyl-[acyl-carrier protein] + Malonyl-[acyl-carrier protein] => 3-Oxoacyl-[acyl-carrier protein]. Acyl-[acyl-carrier protein] + Malonyl-[acyl-carrier protein] <=> 3-Oxoacyl-[acyl-carrier protein] + CO2 + Acyl-carrier protein (R02768, EC 2.3.1.179). Catalysed by 3-oxoacyl-[acyl-carrier-protein] synthase II: fabF.
* 3-Oxoacyl-[acyl-carrier protein] <=> (3R)-3-Hydroxyacyl-[acyl-carrier protein]. (3R)-3-Hydroxyacyl-[acyl-carrier protein] + NADP+ <=> 3-Oxoacyl-[acyl-carrier protein] + NADPH + H+ (R02767, EC 1.1.1.100). Catalysed by 3-oxoacyl-[acyl-carrier protein] reductase: O9K67_01580, O9K67_09735.
* (3R)-3-Hydroxyacyl-[acyl-carrier protein] <=> trans-2,3-Dehydroacyl-[acyl-carrier protein]. (3R)-3-Hydroxyacyl-[acyl-carrier protein] <=> trans-2,3-Dehydroacyl-[acyl-carrier protein] + H2O (R10208, EC 4.2.1.59). Catalysed by 3-hydroxyacyl-[acyl-carrier protein] dehydratase / trans-2-decenoyl-[acyl-carrier protein] isomerase: fabA; 3-hydroxyacyl-[acyl-carrier-protein] dehydratase: fabZ.
* trans-2,3-Dehydroacyl-[acyl-carrier protein] <=> Acyl-[acyl-carrier protein]. Acyl-[acyl-carrier protein] + NAD+ <=> trans-2,3-Dehydroacyl-[acyl-carrier protein] + NADH + H+ (R01403, EC 1.3.1.9). Catalysed by enoyl-[acyl-carrier protein] reductase I: fabI.
* trans-2,3-Dehydroacyl-[acyl-carrier protein] <=> Acyl-[acyl-carrier protein]. Acyl-[acyl-carrier protein] + NADP+ <=> trans-2,3-Dehydroacyl-[acyl-carrier protein] + NADPH + H+ (R01404, EC 1.3.1.10). Catalysed by enoyl-[acyl-carrier protein] reductase I: fabI.
* Hexadecanoyl-[acp] + Malonyl-[acyl-carrier protein] => 3-Oxostearoyl-[acp]. Hexadecanoyl-[acp] + Malonyl-[acyl-carrier protein] <=> 3-Oxostearoyl-[acp] + Acyl-carrier protein + CO2 (R07762, EC 2.3.1.179). Catalysed by 3-oxoacyl-[acyl-carrier-protein] synthase II: fabF.
* 3-Oxostearoyl-[acp] <=> (3R)-3-Hydroxyoctadecanoyl-[acyl-carrier protein]. 3-Oxostearoyl-[acp] + NADPH + H+ <=> (3R)-3-Hydroxyoctadecanoyl-[acyl-carrier protein] + NADP+ (R07763, EC 1.1.1.100). Catalysed by 3-oxoacyl-[acyl-carrier protein] reductase: O9K67_01580, O9K67_09735.
* (3R)-3-Hydroxyoctadecanoyl-[acyl-carrier protein] <=> (2E)-Octadecenoyl-[acp]. (3R)-3-Hydroxyoctadecanoyl-[acyl-carrier protein] <=> (2E)-Octadecenoyl-[acp] + H2O (R07764, EC 2.3.1.-, 4.2.1.-). Catalysed by 3-hydroxyacyl-[acyl-carrier-protein] dehydratase: fabZ.
* (2E)-Octadecenoyl-[acp] <=> Octadecanoyl-[acyl-carrier protein]. (2E)-Octadecenoyl-[acp] + NADH + H+ <=> Octadecanoyl-[acyl-carrier protein] + NAD+ (R07765, EC 1.3.1.9). Catalysed by enoyl-[acyl-carrier protein] reductase I: fabI.
* trans-Dec-2-enoyl-[acp] <=> cis-Dec-3-enoyl-[acp] (R07639, EC 5.3.3.14). Catalysed by 3-hydroxyacyl-[acyl-carrier protein] dehydratase / trans-2-decenoyl-[acyl-carrier protein] isomerase: fabA.
* Long-chain fatty acid => Long-chain acyl-CoA. ATP + Long-chain fatty acid + CoA <=> AMP + Diphosphate + Long-chain acyl-CoA (R00390, EC 6.2.1.3). Catalysed by long-chain-fatty-acid---CoA ligase: fadD.

Modules complete in this genome:
* beta-Oxidation, acyl-CoA synthesis (M00086)
* Fatty acid biosynthesis, elongation (M00083)
